ceramide degradation

Organism: Marchantia polymorpha
Source: MpolymorphaCyc enzyme list, placed on PMN pathways by enzyme name (computationally predicted pathway/genome database)

Reaction steps:
1. a ceramide + H2O => a sphingoid base + a fatty acid (EC 3.5.1.23; RXN-11375)
   no enzyme is linked to this step in the database
2. a sphingoid base + ATP => a sphingoid 1-phosphate + ADP + H+ (EC 2.7.1.91; RXN-11376)
   enzyme: sphingoid base kinase, encoded by Mapoly0012s0022, Mapoly0139s0005
3. a sphingoid 1-phosphate => O-phosphoethanolamine + an aldehyde (RXN-11377)
   no enzyme is linked to this step in the database

Genes (2): Mapoly0012s0022, Mapoly0139s0005

Identifier: PWY-6483
Pathway class: Fatty Acid and Lipid Degradation
Evidence in the reference record: computational

Summary (from the reference record of this pathway):
General Background Sphingolipids are ubiquitous cell components present in eukaryotes and bacteria. A sphingolipid molecule is typically composed of a long-chain base (LCB, also known as sphingoid base), an amide linked fatty acyl chain, and a polar head. Ceramides (without a polar head group), glycosylceramides, and glycosylinositolphosphoceramides (GIPCs) are the predominant plant sphingolipids. Sphingomyelin, with phosphocholine as the polar head group, is the major sphingolipid in animals. Yeast contains predominantly inositolphosphoceramides (reviewed in [PMID 20028469]. Some physiological roles of sphingolipids have been determined. Ceramides have been well known as inducers of programmed cell death in animal cells, and the same role was evidenced in plants (reviewed in [PMID 20028469]). In plants, GIPCs are involved in maintaining Golgi and ER integrity, in symbiosis, and function as GPI anchors for proteins (reviewed in [PMID 20028469]). Glycosylsphingolipids play roles in increasing plasma membrane stability, reducing ion permeability and pathogenesis. They were also implicated in chilling and freezing tolerance, as well as drought tolerance in plants (reviewed in [PMID 20028469]). Free LCBs (sphingoids) and phosphorylated LCBs (LCB-Ps, sphingoid 1-phosphates) were implicated as mediators of cellular responses. Like ceramides, LCBs were shown to promote programmed cell death in mammalian and plant cells. LCB-Ps were shown to be signaling intermediates in various cellular responses such as proliferation, differentiation, and cytoskeleton organization (reviewed in [PMID 20028469]). About This Pathway Ceramides are degraded by ceramidases. Ceramidases hydrolyze the N-acyl linkage between the long chain bases and the fatty acyl moieties. Ceramidases have been well characterized from human, yeast and a number of other organisms. The only characterized plant ceramidase is a rice ceramidase which however did not act with any of the predominant plant ceramides in vitro [PMID 18547394]. Expressing the rice ceramidase in a yeast mutant increased the yeast endogenous phytoceramide level, which indicated a reverse ceramidase activity of the rice enzyme. The in planta role of this plant ceramidase is unclear. Free long chain bases liberated from ceramides are further degraded into corresponding aldehydes and a phosphorylethanolamine via the intermediate long chain base 1-phosphates.
